Organism: [Collinsella] massiliensis. Proteins placed by automatic annotation (unreviewed entries).

Sub-pathway: UDP-N-acetyl-alpha-D-glucosamine from N-acetyl-alpha-D-glucosamine 1-phosphate
Step 1 of 1: UDP-N-acetylglucosamine diphosphorylase (EC 2.7.7.23); glucosamine-1-phosphate N-acetyltransferase (EC 2.3.1.157). Genes: glmU (B5G02_09660, A0A1Y3XJZ9)
  N-acetyl-alpha-D-glucosamine 1-phosphate + UTP + H(+) = UDP-N-acetyl-alpha-D-glucosamine + diphosphate [RHEA:13509]
  alpha-D-glucosamine 1-phosphate + acetyl-CoA = N-acetyl-alpha-D-glucosamine 1-phosphate + CoA + H(+) [RHEA:13725]

Pathway: UDP-N-acetyl-alpha-D-glucosamine biosynthesis (nucleotide-sugar biosynthesis) in [Collinsella] massiliensis.
